L-homocysteine biosynthesis in Minwuia thermotolerans

Class: Amino-acid biosynthesis. Proteins placed by automatic annotation (unreviewed entries).

Sub-pathway: L-homocysteine from S-adenosyl-L-homocysteine
Step 1 of 1: adenosylhomocysteinase (EC 3.13.2.1). Genes: CVT23_06685 (A0A2M9FV70), ahcY (CVT23_22560, A0A2M9FVB0), ahcY (CVT23_12960, A0A2M9G0R5)
  S-adenosyl-L-homocysteine + H2O = L-homocysteine + adenosine [RHEA:21708]
